Glycerophospholipid metabolism - Acinetobacter baylyi
KEGG pathway aci00564
Organism: Acinetobacter baylyi (Prokaryotes > Bacteria > other Gammaproteobacteria > Acinetobacter)
Genes are placed on KEGG's reference pathway by orthology. The organism may not use every step.
Class: Metabolism > Lipid metabolism

Phosphatidylethanolamine (PE) biosynthesis, PA => PS => PE (module M00093, complete in this genome)
1) Phosphatidate => CDP-diacylglycerol. CTP + Phosphatidate <=> Diphosphate + CDP-diacylglycerol (R01799, EC 2.7.7.41). Catalysed by phosphatidate cytidylyltransferase: cdsA (ACIAD1375), ACIAD1664.
2) CDP-diacylglycerol => Phosphatidylserine. CDP-diacylglycerol + L-Serine <=> CMP + Phosphatidylserine (R01800, EC 2.7.8.8). Catalysed by CDP-diacylglycerol---serine O-phosphatidyltransferase: pssA (ACIAD3149).
3) Phosphatidylserine => Phosphatidylethanolamine. Phosphatidylserine <=> Phosphatidylethanolamine + CO2 (R02055, EC 4.1.1.65). Catalysed by phosphatidylserine decarboxylase: psd (ACIAD3560).

Further reactions
  1,2-Diacyl-sn-glycerol => Phosphatidate. ATP + 1,2-Diacyl-sn-glycerol <=> ADP + Phosphatidate (R02240, EC 2.7.1.107). Catalysed by diacylglycerol kinase (ATP): dgkA (ACIAD2837).
  Phosphatidylcholine => 1-Acyl-sn-glycero-3-phosphocholine. Phosphatidylcholine + H2O <=> 1-Acyl-sn-glycero-3-phosphocholine + Fatty acid (R01315, EC 3.1.1.4). Catalysed by phospholipase A1/A2: ACIAD1354.
  Phosphatidylcholine => 2-Acyl-sn-glycero-3-phosphocholine. Phosphatidylcholine + H2O <=> 2-Acyl-sn-glycero-3-phosphocholine + Fatty acid (R01316, EC 3.1.1.32). Catalysed by phospholipase A1/A2: ACIAD1354.
  sn-Glycero-3-phosphocholine => sn-Glycerol 3-phosphate + Choline. sn-Glycero-3-phosphocholine + H2O <=> Choline + sn-Glycerol 3-phosphate (R01030, EC 3.1.4.46). Catalysed by glycerophosphoryl diester phosphodiesterase: ACIAD0632.
  sn-Glycerol 3-phosphate <=> Glycerone phosphate. sn-Glycerol 3-phosphate + NAD+ <=> Glycerone phosphate + NADH + H+ (R00842, EC 1.1.1.94). Catalysed by glycerol-3-phosphate dehydrogenase (NAD(P)+): gpsA (ACIAD1317).
  sn-Glycerol 3-phosphate <=> Glycerone phosphate. sn-Glycerol 3-phosphate + NADP+ <=> Glycerone phosphate + NADPH + H+ (R00844, EC 1.1.1.94). Catalysed by glycerol-3-phosphate dehydrogenase (NAD(P)+): gpsA.
  sn-Glycerol 3-phosphate <=> Glycerone phosphate. sn-Glycerol 3-phosphate + FAD <=> Glycerone phosphate + FADH2 (R00848, EC 1.1.5.3). Catalysed by glycerol-3-phosphate dehydrogenase: glpD (ACIAD2844).
  sn-Glycerol 3-phosphate => 1-Acyl-sn-glycerol 3-phosphate. sn-Glycerol 3-phosphate + Acyl-CoA <=> 1-Acyl-sn-glycerol 3-phosphate + CoA (R00851, EC 2.3.1.15). Catalysed by glycerol-3-phosphate O-acyltransferase: plsB (ACIAD3232).
  Phosphatidylserine => 2-Acyl-sn-glycero-3-phosphoserine. Phosphatidylserine + H2O <=> 2-Acyl-sn-glycero-3-phosphoserine + Fatty acid (R04034, EC 3.1.1.32). Catalysed by phospholipase A1/A2: ACIAD1354.
  Phosphatidylethanolamine => 1-Acyl-sn-glycero-3-phosphoethanolamine. Phosphatidylethanolamine + H2O <=> 1-Acyl-sn-glycero-3-phosphoethanolamine + Fatty acid (R02053, EC 3.1.1.4). Catalysed by phospholipase A1/A2: ACIAD1354.
  sn-Glycero-3-phosphoethanolamine => Ethanolamine + sn-Glycerol 3-phosphate. sn-Glycero-3-phosphoethanolamine + H2O <=> Ethanolamine + sn-Glycerol 3-phosphate (R01470, EC 3.1.4.46). Catalysed by glycerophosphoryl diester phosphodiesterase: ACIAD0632.
  Phosphatidylethanolamine => 2-Acyl-sn-glycero-3-phosphoethanolamine. Phosphatidylethanolamine + H2O <=> 2-Acyl-sn-glycero-3-phosphoethanolamine + Fatty acid (R02054, EC 3.1.1.32). Catalysed by phospholipase A1/A2: ACIAD1354.
  CDP-diacylglycerol => Phosphatidylglycerophosphate. CDP-diacylglycerol + sn-Glycerol 3-phosphate <=> CMP + Phosphatidylglycerophosphate (R01801, EC 2.7.8.5). Catalysed by CDP-diacylglycerol---glycerol-3-phosphate 3-phosphatidyltransferase: pgsA (ACIAD0342).
  Phosphatidylglycerophosphate => Phosphatidylglycerol. Phosphatidylglycerophosphate + H2O <=> Phosphatidylglycerol + Orthophosphate (R02029, EC 3.1.3.27). Catalysed by phosphatidylglycerophosphatase A: pgpA (ACIAD3574).
  Phosphatidylglycerol => Cardiolipin. Phosphatidylglycerol + Phosphatidylethanolamine <=> Cardiolipin + Ethanolamine (R11062, EC 2.7.8.-). Catalysed by cardiolipin synthase C: ACIAD3001.

Modules complete in this genome
  Phosphatidylethanolamine (PE) biosynthesis, PA => PS => PE (M00093)
